Organism: Spheniscus mendiculus. Proteins placed by automatic annotation (unreviewed entries).

Member: sphingomyelin phosphodiesterase (EC 3.1.4.12). Genes: Smpd3 (FQV24_0007030, A0A8J4I9V5)
  a sphingomyelin + H2O = phosphocholine + an N-acylsphing-4-enine + H(+) [RHEA:19253]
  an N-(acyl)-sphingosylphosphocholine + H2O = an N-acyl-sphingoid base + phosphocholine + H(+) [RHEA:45300]
  1-O-octadecyl-sn-glycero-3-phosphocholine + H2O = 1-O-octadecyl-sn-glycerol + phosphocholine + H(+) [RHEA:39923]
  a sphingosylphosphocholine + H2O = a sphingoid base + phosphocholine + H(+) [RHEA:45296]
  1-hexadecanoyl-sn-glycero-3-phosphocholine + H2O = 1-hexadecanoyl-sn-glycerol + phosphocholine + H(+) [RHEA:41119]
  N-(hexadecanoyl)-sphing-4-enine-1-phosphocholine + H2O = N-hexadecanoylsphing-4-enine + phosphocholine + H(+) [RHEA:45644]
  N-(tetracosanoyl)-sphing-4-enine-1-phosphocholine + H2O = N-tetracosanoyl-sphing-4-enine + phosphocholine + H(+) [RHEA:45324]
  N-(15Z-tetracosenoyl)sphing-4-enine-1-phosphocholine + H2O = N-(15Z-tetracosenoyl)-sphing-4-enine + phosphocholine + H(+) [RHEA:45320]
Member: ceramidase (EC 3.5.1.23). Genes: ACER2 (FQV24_0002490, A0A8J4IP89), ACER3 (FQV24_0009940, A0A8J4MKI6)
  an N-acylsphing-4-enine + H2O = sphing-4-enine + a fatty acid [RHEA:20856]
  N-(9Z-octadecenoyl)-sphing-4-enine + H2O = sphing-4-enine + (9Z)-octadecenoate [RHEA:41299]
  an N-acylsphinganine + H2O = sphinganine + a fatty acid [RHEA:33551]
Member. Genes: CERS4_1 (FQV24_0015252, A0A8J4I380), CERS3 (FQV24_0011084, A0A8J4IAH7), CERS2 (FQV24_0011482, A0A8J4IIW8), CERS5 (FQV24_0005234, A0A8J4IKQ2), CERS4_0 (FQV24_0005297, A0A8J4MKI8), Cers1 (FQV24_0007248, A0A8J4MPU2)
  sphinganine + octadecanoyl-CoA = N-(octadecanoyl)-sphinganine + CoA + H(+) [RHEA:36547]
Member. Genes: Ugcg (FQV24_0003195, A0A8J4IBQ4)
  UDP-alpha-D-xylose + an N-acylsphing-4-enine = a beta-D-xylosyl-(1<->1')-N-acylsphing-4-enine + UDP + H(+) [RHEA:70243]
  N-(9Z-octadecenoyl)-sphing-4-enine + UDP-alpha-D-xylose = beta-D-xylosyl-(1<->1')-N-(9Z-octadecenoyl)-sphing-4-enine + UDP + H(+) [RHEA:70247]
Other members. Genes: sptssb_0 (FQV24_0014320, A0A8J4MUW4), sptssb_1 (FQV24_0014322, A0A8J4MV31)

Pathway: sphingolipid metabolism (lipid metabolism) in Spheniscus mendiculus.
